A KEGG organism pathway
Organism: Kitasatospora setae (Prokaryotes > Bacteria > Actinomycetota > Kitasatospora)
Derived from the reference map by orthology, which does not show that the pathway is active here.

Genes:
  KSE_45830: putative 5-formyl-tetrahydrofolate cyclo-ligase [K01934; EC 6.3.3.2]
  glyA2 (KSE_03960): putative serine hydroxymethyltransferase [K00600; EC 2.1.2.1]
  glyA3 (KSE_50100): putative serine hydroxymethyltransferase [K00600; EC 2.1.2.1]
  glyA1 (KSE_50870): putative serine hydroxymethyltransferase [K00600; EC 2.1.2.1]
  KSE_32360: putative methyltransferase [K00560; EC 2.1.1.45]
  mmuM (KSE_15610): putative homocysteine S-methyltransferase [K00547; EC 2.1.1.10]
  metH (KSE_66510): putative methionine synthase [K00548; EC 2.1.1.13]

This pathway is Folate transport and metabolism - Kitasatospora setae.
KEGG pathway ksk04981
Class: Organismal Systems > Digestive system
